Urea degradation in Tepidimonas sediminis

Class: Nitrogen metabolism. Proteins placed by automatic annotation (unreviewed entries).

Sub-pathway: CO(2) and NH(3) from urea (urease route)
Step 1 of 1: urease (EC 3.5.1.5). Genes: ureC (Tsedi_01029, A0A554WRL3), ureB1 (Tsedi_01030, A0A554WRL7), ureA (Tsedi_01032, A0A554WRM2)
  urea + 2 H2O + H(+) = hydrogencarbonate + 2 NH4(+) [RHEA:20557]
